Pentose and glucuronate interconversion in Blautia hydrogenotrophica DSM 10507

Class: Carbohydrate metabolism. Proteins placed by automatic annotation (unreviewed entries).

Member: mannonate dehydratase (EC 4.2.1.8). Genes: uxuA (RUMHYD_00158, C0CH45)
  D-mannonate = 2-dehydro-3-deoxy-D-gluconate + H2O [RHEA:20097]
Member: glucuronate isomerase (EC 5.3.1.12). Genes: uxaC (RUMHYD_00160, C0CH47)
  aldehydo-D-galacturonate = keto-D-tagaturonate [RHEA:27702]
  D-glucuronate = D-fructuronate [RHEA:13049]
